Hydrogen sulfide biosynthesis in Mycobacterium botniense

Class: Sulfur metabolism. Proteins placed by automatic annotation (unreviewed entries).

Sub-pathway: sulfite from sulfate
Step 1 of 3: sulfate adenylyltransferase (EC 2.7.7.4); adenylyl-sulfate kinase (EC 2.7.1.25). Genes: sopT (MBOT_38910, A0A7I9Y372)
  sulfate + ATP + H(+) = adenosine 5'-phosphosulfate + diphosphate [RHEA:18133]
  adenosine 5'-phosphosulfate + ATP = 3'-phosphoadenylyl sulfate + ADP + H(+) [RHEA:24152]
Step 2 of 3: adenylyl-sulfate kinase (EC 2.7.1.25). Genes: cysC (MBOT_38840, A0A7I9Y368)
  adenosine 5'-phosphosulfate + ATP = 3'-phosphoadenylyl sulfate + ADP + H(+) [RHEA:24152]
Step 3 of 3: phosphoadenylyl-sulfate reductase (thioredoxin) (EC 1.8.4.8). Genes: cysH_2 (MBOT_38470, A0A7I9Y337)
  [thioredoxin]-disulfide + sulfite + adenosine 3',5'-bisphosphate + 2 H(+) = [thioredoxin]-dithiol + 3'-phosphoadenylyl sulfate [RHEA:11724]
